Organism: Mus musculus (translated from human by orthology)

Regulation collected from pathway and interaction resources:
Dydc1 activates [this gene product] [SIGNOR; PMID 19545932]
Binding partners, no direction known: Arhgdia [HPRD, SPIKE; PMID 16169070, 16713569]; Atxn2 [HINT, HPRD, IntAct, Lit-BM-17, SPIKE; PMID 16115810, 18602463, 16713569]; Bles03 [HPRD, SPIKE; PMID 16169070, 17145710]; Calcoco1 [HPRD, SPIKE; PMID 16169070, 16713569]; Cd101 [HPRD, SPIKE; PMID 16169070, 16713569]; Crip1 [HPRD, SPIKE; PMID 16169070, 16713569]; Dnm1 [CancerCellMap, Cui2007, HPRD, LMPID, NetPath, SPIKE, Wang; PMID 12477732, 9238017, 15834155, 16713569]; Dppa4 [HPRD, SPIKE; PMID 16169070, 16713569]; Dpysl4 [HPRD, SPIKE; PMID 16169070, 16713569]; Egfl6 [HPRD, SPIKE; PMID 16169070, 16713569]; Egfr [HINT, Lit-BM-17, Wang; PMID 24658140, 25402006]; Emd [HPRD, SPIKE; PMID 16169070, 16713569]; Gabbr2 [HPRD, SPIKE; PMID 16169070, 16713569]; Htt [DOMINO, HINT, HPRD, IntAct, Lit-BM-17, SPIKE; PMID 16115810, 17161366, 9809064, 15383276, 16713569]; Ndufb9 [HPRD, SPIKE; PMID 16169070, 16713569]; Pdcd6ip [HPRD, SPIKE; PMID 12034747, 16713569]; Qtrt1 [HPRD, SPIKE; PMID 16169070, 16713569]; Raph1 [HINT, IntAct, Lit-BM-17; PMID 24076656, 25517094]; Rer1 [HPRD, SPIKE; PMID 16169070, 16713569]; Rpl35a [HPRD, Lit-BM-17, SPIKE; PMID 16169070, 21900206, 16713569]; Sh3gl1 [HINT, HPRD, IntAct, Lit-BM-17, SPIKE; PMID 16115810, 33961781, 35271311, 16169070, 21900206, 26186194, 16713569]; Sh3gl2 [HINT, HPRD, IntAct, Lit-BM-17, SPIKE; PMID 16115810, 33961781, 21900206, 26186194, 17145710]; [this gene product] [HINT, HPRD, IntAct, Lit-BM-17; PMID 16115810, 21900206]; Sh3kbp1 [DOMINO, HINT, HPRD, IntAct, Lit-BM-17, SPIKE; PMID 11894096, 21900206, 16713569]; Snrpn [HPRD, SPIKE; PMID 16169070, 16713569]; Snx24 [HPRD, SPIKE; PMID 16169070, 16713569]; Synj1 [HPRD, LMPID, SPIKE; PMID 10764144, 9238017, 10542231, 9341169, 16713569]; Terf1 [HPRD, SPIKE; PMID 16169070, 16713569]; Tle5 [HPRD, SPIKE; PMID 16169070, 16713569]; Toe1 [HPRD, SPIKE; PMID 16169070, 16713569]
Binding partners, no direction known: Vim [HPRD, SPIKE; PMID 15383276, 16713569]; Wasl [CancerCellMap, Cui2007, HPRD, NetPath, SPIKE, Wang; PMID 12477732]; Wdr33 [HPRD, SPIKE; PMID 16169070, 16713569]

Target: Sh3gl3
Identifier: A0A0R4J0B8